Organism: Hydrogenovibrio thermophilus. Proteins placed by automatic annotation (unreviewed entries).

Sub-pathway: L-tryptophan from chorismate
Step 1 of 5: anthranilate synthase (EC 4.1.3.27). Genes: trpE (EPV75_01845, A0A451G4T7)
  chorismate + L-glutamine = anthranilate + pyruvate + L-glutamate + H(+) [RHEA:21732]
Step 2 of 5: anthranilate phosphoribosyltransferase (EC 2.4.2.18). Genes: trpD (EPV75_01855, A0A451G4T9)
  N-(5-phospho-beta-D-ribosyl)anthranilate + diphosphate = 5-phospho-alpha-D-ribose 1-diphosphate + anthranilate [RHEA:11768]
Step 3 of 5: phosphoribosylanthranilate isomerase (EC 5.3.1.24). Genes: trpF (EPV75_04565, A0A410H258)
  N-(5-phospho-beta-D-ribosyl)anthranilate = 1-(2-carboxyphenylamino)-1-deoxy-D-ribulose 5-phosphate [RHEA:21540]
Step 4 of 5: indole-3-glycerol-phosphate synthase (EC 4.1.1.48). Genes: trpC (EPV75_01860, A0A410H197)
  1-(2-carboxyphenylamino)-1-deoxy-D-ribulose 5-phosphate + H(+) = (1S,2R)-1-C-(indol-3-yl)glycerol 3-phosphate + CO2 + H2O [RHEA:23476]
Step 5 of 5: tryptophan synthase (EC 4.2.1.20). Genes: trpB (EPV75_04570, A0A410H254), trpA (EPV75_04575, A0A410H273), trpB (EPV75_11045, A0A410H5E9)
  (1S,2R)-1-C-(indol-3-yl)glycerol 3-phosphate + L-serine = D-glyceraldehyde 3-phosphate + L-tryptophan + H2O [RHEA:10532]

Pathway: L-tryptophan biosynthesis (amino-acid biosynthesis) in Hydrogenovibrio thermophilus.
